Organism: Labedaea rhizosphaerae. Proteins placed by automatic annotation (unreviewed entries).

Sub-pathway: (S)-tetrahydrodipicolinate from L-aspartate
Step 1 of 4: aspartate kinase (EC 2.7.2.4). Genes: EV186_101797 (A0A4R6SL74)
  L-aspartate + ATP = 4-phospho-L-aspartate + ADP [RHEA:23776]
Step 2 of 4: aspartate-semialdehyde dehydrogenase (EC 1.2.1.11). Genes: asd (EV186_101796, A0A4R6SKZ7)
  L-aspartate 4-semialdehyde + phosphate + NADP(+) = 4-phospho-L-aspartate + NADPH + H(+) [RHEA:24284]
Step 3 of 4: 4-hydroxy-tetrahydrodipicolinate synthase (EC 4.3.3.7). Genes: dapA (EV186_103228, A0A4R6SDS8), dapA (EV186_10158, A0A4R6SJP7)
  L-aspartate 4-semialdehyde + pyruvate = (2S,4S)-4-hydroxy-2,3,4,5-tetrahydrodipicolinate + H2O + H(+) [RHEA:34171]
Step 4 of 4: 4-hydroxy-tetrahydrodipicolinate reductase (EC 1.17.1.8). Genes: dapB (EV186_103246, A0A4R6SCG2)
  (S)-2,3,4,5-tetrahydrodipicolinate + NADP(+) + H2O = (2S,4S)-4-hydroxy-2,3,4,5-tetrahydrodipicolinate + NADPH + H(+) [RHEA:35331]
  (S)-2,3,4,5-tetrahydrodipicolinate + NAD(+) + H2O = (2S,4S)-4-hydroxy-2,3,4,5-tetrahydrodipicolinate + NADH + H(+) [RHEA:35323]

Sub-pathway: LL-2,6-diaminopimelate from (S)-tetrahydrodipicolinate (succinylase route)
Step 1 of 3: 2,3,4,5-tetrahydropyridine-2,6-dicarboxylate N-succinyltransferase (EC 2.3.1.117). Genes: dapD (EV186_10178, A0A4R6SJR5)
  (S)-2,3,4,5-tetrahydrodipicolinate + succinyl-CoA + H2O = (S)-2-succinylamino-6-oxoheptanedioate + CoA [RHEA:17325]

Sub-pathway: DL-2,6-diaminopimelate from LL-2,6-diaminopimelate
Step 1 of 1: diaminopimelate epimerase (EC 5.1.1.7). Genes: dapF (EV186_11421, A0A4R6RSF4)
  (2S,6S)-2,6-diaminopimelate = meso-2,6-diaminopimelate [RHEA:15393]

Sub-pathway: L-lysine from DL-2,6-diaminopimelate
Step 1 of 1: diaminopimelate decarboxylase (EC 4.1.1.20). Genes: lysA (EV186_103705, A0A4R6SCQ7)
  meso-2,6-diaminopimelate + H(+) = L-lysine + CO2 [RHEA:15101]

Pathway: L-lysine biosynthesis via DAP pathway (amino-acid biosynthesis) in Labedaea rhizosphaerae.
